Urea degradation in Herbaspirillum seropedicae SmR1

Class: Nitrogen metabolism. Proteins placed by automatic annotation (unreviewed entries).

Sub-pathway: CO(2) and NH(3) from urea (urease route)
Step 1 of 1: urease (EC 3.5.1.5). Genes: ureA (Hsero_4719, D8IY63), ureB (Hsero_4720, D8IY64), ureC (Hsero_4721, D8IY65)
  urea + 2 H2O + H(+) = hydrogencarbonate + 2 NH4(+) [RHEA:20557]
